Pathway: Tyrosine metabolism - Nocardioides rotundus
KEGG pathway nro00350
Organism: Nocardioides rotundus (Prokaryotes > Bacteria > Actinomycetota > Nocardioides)
Derived from the reference map by orthology, which does not show that the pathway is active here.
Only part of this genome's gene assignments is listed here.
Class: Metabolism > Amino acid metabolism

[Tyrosine degradation, tyrosine => homogentisate (module M00044, partly present)]
Step 1: L-Tyrosine <=> 3-(4-Hydroxyphenyl)pyruvate. L-Tyrosine + 2-Oxoglutarate <=> 3-(4-Hydroxyphenyl)pyruvate + L-Glutamate (R00734, EC 2.6.1.9). Catalysed by histidinol-phosphate aminotransferase: hisC (K8W59_00945), K8W59_05920.
Step 2: 3-(4-Hydroxyphenyl)pyruvate => Homogentisate. 3-(4-Hydroxyphenyl)pyruvate + Oxygen <=> Homogentisate + CO2 (R02521, EC 1.13.11.27). Catalysed by 4-hydroxyphenylpyruvate dioxygenase: hppD (K8W59_14865).
Step 3: Homogentisate => 4-Maleylacetoacetate. Homogentisate + Oxygen <=> 4-Maleylacetoacetate (R02519, EC 1.13.11.5). Catalysed by homogentisate 1,2-dioxygenase: K8W59_01875.
Step 4: 4-Maleylacetoacetate => 4-Fumarylacetoacetate. Reaction R03181.
Step 5: 4-Fumarylacetoacetate => Acetoacetate + Fumarate. Acetoacetate + Fumarate <=> 4-Fumarylacetoacetate + H2O (R01364, EC 3.7.1.2). Catalysed by fumarylacetoacetase: K8W59_01850.

[Further reactions]
* 2,5-Dihydroxybenzoate => Maleylpyruvate. 2,5-Dihydroxybenzoate + Oxygen <=> Maleylpyruvate (R02656, EC 1.13.11.4). Catalysed by gentisate 1,2-dioxygenase: K8W59_02995.
* Maleylpyruvate <=> 3-Fumarylpyruvate (R03868, EC 5.2.1.4). Catalysed by maleylpyruvate isomerase: K8W59_02985, K8W59_09510.
* 3-Fumarylpyruvate => Pyruvate + Fumarate. 3-Fumarylpyruvate + H2O <=> Fumarate + Pyruvate (R01085, EC 3.7.1.5). Catalysed by acylpyruvate hydrolase: K8W59_02990.
* Succinate semialdehyde => Succinate. Succinate semialdehyde + NAD+ + H2O <=> Succinate + NADH + H+ (R00713, EC 1.2.1.16). Catalysed by succinate-semialdehyde dehydrogenase / glutarate-semialdehyde dehydrogenase: K8W59_04915, K8W59_08475, K8W59_12855.
* Succinate semialdehyde => Succinate. Succinate semialdehyde + NADP+ + H2O <=> Succinate + NADPH + H+ (R00714, EC 1.2.1.16, 1.2.1.79). Catalysed by succinate-semialdehyde dehydrogenase / glutarate-semialdehyde dehydrogenase: K8W59_04915, K8W59_08475, K8W59_12855.
